Path2Models BMID000000140419: Butirosin and neomycin biosynthesis
Organism: Phaeodactylum tricornutum (strain CCAP 1055/1)
1 reaction and 1 gene.
The model assigns no subsystems; reactions are grouped by the KEGG pathway of their KEGG reaction, so a group may be only a fragment of its pathway. Arrows are two-way because the pipeline did not curate directions.

reaction | equation | compartment | EC | gene rule | PMID
ATP:D-glucose 6-phosphotransferase | H(+) + beta-D-glucose 6-phosphate(2-) + ADP <=> ATP + D-glucopyranose | intracellular | 2.7.1.1, 2.7.1.2 | PHATRDRAFT_48774 | -